Pathway: Citrate cycle (TCA cycle) - Alexandromys fortis (reed vole)
KEGG pathway mfot00020
Organism: Alexandromys fortis (reed vole) (Eukaryotes > Animals > Mammals > Rodents)
Projected from a reference pathway through KEGG orthologs, so not all of it need apply to this organism.
Class: Metabolism > Carbohydrate metabolism

The citrate cycle (TCA cycle, Krebs cycle) is an important aerobic pathway for the final steps of the oxidation of carbohydrates and fatty acids. The cycle starts with acetyl-CoA, the activated form of acetate, derived from glycolysis and pyruvate oxidation for carbohydrates and from beta oxidation of fatty acids. The two-carbon acetyl group in acetyl-CoA is transferred to the four-carbon compound of oxaloacetate to form the six-carbon compound of citrate. In a series of reactions two carbons in citrate are oxidized to CO2 and the reaction pathway supplies NADH for use in the oxidative phosphorylation and other metabolic processes. The pathway also supplies important precursor metabolites including 2-oxoglutarate. At the end of the cycle the remaining four-carbon part is transformed back to oxaloacetate. According to the genome sequence data, many organisms seem to lack genes for the full cycle, but contain genes for specific segments.

## Citrate cycle (TCA cycle, Krebs cycle) (module M00009, complete in this genome)
Step 1: Acetyl-CoA + Oxaloacetate <=> Citrate. Citrate + CoA <=> Acetyl-CoA + H2O + Oxaloacetate (R00351, EC 2.3.3.1). Catalysed by citrate synthase: Cs (126492002).
Step 2: Citrate <=> Isocitrate. Citrate <=> cis-Aconitate + H2O (R01325, EC 4.2.1.3). Catalysed by aconitate hydratase: Aco1 (126503628), Aco2 (126515774). Then: Isocitrate <=> cis-Aconitate + H2O (R01900, EC 4.2.1.3). Catalysed by aconitate hydratase: Aco1, Aco2. Alternatively: Citrate <=> Isocitrate (R01324, EC 4.2.1.3). Catalysed by aconitate hydratase: Aco1, Aco2.
Step 3: Isocitrate => 2-Oxoglutarate. Isocitrate + NADP+ <=> Oxalosuccinate + NADPH + H+ (R01899, EC 1.1.1.42). Catalysed by isocitrate dehydrogenase: Idh2 (126508606), Idh1 (126508804). Then: Oxalosuccinate <=> 2-Oxoglutarate + CO2 (R00268, EC 1.1.1.42). Catalysed by isocitrate dehydrogenase: Idh2, Idh1. Alternatively: Isocitrate + NADP+ <=> 2-Oxoglutarate + CO2 + NADPH + H+ (R00267, EC 1.1.1.42). Catalysed by isocitrate dehydrogenase: Idh2, Idh1. Alternatively: Isocitrate + NAD+ <=> 2-Oxoglutarate + CO2 + NADH + H+ (R00709, EC 1.1.1.41). Catalysed by isocitrate dehydrogenase (NAD+): Idh3a (126486928), 126488549, Idh3g (126490235), Idh3b (126496645).
Step 4: 2-Oxoglutarate + Enzyme N6-(lipoyl)lysine => [Dihydrolipoyllysine-residue succinyltransferase] S-succinyldihydrolipoyllysine. 2-Oxoglutarate + Thiamin diphosphate <=> 3-Carboxy-1-hydroxypropyl-ThPP + CO2 (R00621, EC 1.2.4.2). Catalysed by 2-oxoglutarate dehydrogenase E1 component: Ogdhl (126500584), Ogdh (126500746). Then: 3-Carboxy-1-hydroxypropyl-ThPP + Enzyme N6-(lipoyl)lysine <=> [Dihydrolipoyllysine-residue succinyltransferase] S-succinyldihydrolipoyllysine + Thiamin diphosphate (R03316, EC 1.2.4.2). Catalysed by 2-oxoglutarate dehydrogenase E1 component: Ogdhl, Ogdh. Alternatively: 2-Oxoglutarate + Enzyme N6-(lipoyl)lysine <=> [Dihydrolipoyllysine-residue succinyltransferase] S-succinyldihydrolipoyllysine + CO2 (R01700, EC 1.2.4.2). Catalysed by 2-oxoglutarate dehydrogenase E1 component: Ogdhl, Ogdh.
Step 5: [Dihydrolipoyllysine-residue succinyltransferase] S-succinyldihydrolipoyllysine <=> Succinyl-CoA + Enzyme N6-(dihydrolipoyl)lysine. Succinyl-CoA + Enzyme N6-(dihydrolipoyl)lysine <=> CoA + [Dihydrolipoyllysine-residue succinyltransferase] S-succinyldihydrolipoyllysine (R02570, EC 2.3.1.61). Catalysed by 2-oxoglutarate dehydrogenase E2 component (dihydrolipoamide succinyltransferase): Dlst (126515157).
Step 6: Enzyme N6-(dihydrolipoyl)lysine <=> Enzyme N6-(lipoyl)lysine. Enzyme N6-(dihydrolipoyl)lysine + NAD+ <=> Enzyme N6-(lipoyl)lysine + NADH + H+ (R07618, EC 1.8.1.4). Catalysed by dihydrolipoyl dehydrogenase: Dld (126488654).
Step 7: Succinyl-CoA <=> Succinate. GTP + Succinate + CoA <=> GDP + Orthophosphate + Succinyl-CoA (R00432, EC 6.2.1.4). Catalysed by succinyl-CoA synthetase alpha subunit: Suclg1 (126493281); succinyl-CoA synthetase beta subunit: Suclg2 (126512479). Alternatively: ITP + Succinate + CoA <=> IDP + Orthophosphate + Succinyl-CoA (R00727, EC 6.2.1.4). Catalysed by succinyl-CoA synthetase alpha subunit: Suclg1; succinyl-CoA synthetase beta subunit: Suclg2.
Step 8: Succinate <=> Fumarate. Quinone + Succinate <=> Hydroquinone + Fumarate (R02164, EC 1.3.5.1). Catalysed by succinate dehydrogenase (ubiquinone) flavoprotein subunit: Sdha (126503725); succinate dehydrogenase (ubiquinone) iron-sulfur subunit: 126502707, Sdhb (126508843); succinate dehydrogenase (ubiquinone) cytochrome b560 subunit: Sdhc (126502136); succinate dehydrogenase (ubiquinone) membrane anchor subunit: Sdhd (126509992).
Step 9: Fumarate <=> (S)-Malate. (S)-Malate <=> Fumarate + H2O (R01082, EC 4.2.1.2). Catalysed by fumarate hydratase, class II: 126493467, Fh (126502095), 126512636.
Step 10: (S)-Malate <=> Oxaloacetate. (S)-Malate + NAD+ <=> Oxaloacetate + NADH + H+ (R00342, EC 1.1.1.37). Catalysed by malate dehydrogenase: Mdh1 (126500773); malate dehydrogenase: Mdh2 (126492731).

## Pyruvate oxidation, pyruvate => acetyl-CoA (module M00307, complete in this genome)
Step 1: Pyruvate + Thiamin diphosphate => 2-(alpha-Hydroxyethyl)thiamine diphosphate. Pyruvate + Thiamin diphosphate <=> 2-(alpha-Hydroxyethyl)thiamine diphosphate + CO2 (R00014, EC 1.2.4.1). Catalysed by pyruvate dehydrogenase E1 component subunit alpha: Pdha2 (126488334), Pdha1 (126515030); pyruvate dehydrogenase E1 component subunit beta: Pdhb (126513027).
Step 2: 2-(alpha-Hydroxyethyl)thiamine diphosphate + Enzyme N6-(lipoyl)lysine <=> [Dihydrolipoyllysine-residue acetyltransferase] S-acetyldihydrolipoyllysine + Thiamin diphosphate (R03270, EC 1.2.4.1). Catalysed by pyruvate dehydrogenase E1 component subunit alpha: Pdha2, Pdha1; pyruvate dehydrogenase E1 component subunit beta: Pdhb.
Step 3: [Dihydrolipoyllysine-residue acetyltransferase] S-acetyldihydrolipoyllysine <=> Acetyl-CoA + Enzyme N6-(dihydrolipoyl)lysine. Acetyl-CoA + Enzyme N6-(dihydrolipoyl)lysine <=> CoA + [Dihydrolipoyllysine-residue acetyltransferase] S-acetyldihydrolipoyllysine (R02569, EC 2.3.1.12). Catalysed by pyruvate dehydrogenase E2 component (dihydrolipoyllysine-residue acetyltransferase): Dlat (126510048).
  Alternative to steps 1-3: Pyruvate => Acetyl-CoA. Pyruvate + CoA + NAD+ <=> Acetyl-CoA + CO2 + NADH + H+ (R00209, EC 1.2.1.104). Catalysed by pyruvate dehydrogenase E1 component subunit alpha: Pdha2, Pdha1; pyruvate dehydrogenase E1 component subunit beta: Pdhb; dihydrolipoyl dehydrogenase: Dld; pyruvate dehydrogenase E2 component (dihydrolipoyllysine-residue acetyltransferase): Dlat.
Step 4: Enzyme N6-(dihydrolipoyl)lysine <=> Enzyme N6-(lipoyl)lysine. Reaction R07618 (Dld), as in step 6 of module M00009.

## Further reactions
  Acetyl-CoA + Oxaloacetate <=> Citrate. ATP + Citrate + CoA <=> ADP + Orthophosphate + Acetyl-CoA + Oxaloacetate (R00352, EC 2.3.3.8). Catalysed by ATP citrate (pro-S)-lyase: Acly (126510254).
  Oxaloacetate => Phosphoenolpyruvate. GTP + Oxaloacetate <=> GDP + Phosphoenolpyruvate + CO2 (R00431, EC 4.1.1.32). Catalysed by phosphoenolpyruvate carboxykinase (GTP): Pck2 (126490883), Pck1 (126508028).
  Oxaloacetate => Phosphoenolpyruvate. ITP + Oxaloacetate <=> IDP + Phosphoenolpyruvate + CO2 (R00726, EC 4.1.1.32). Catalysed by phosphoenolpyruvate carboxykinase (GTP): Pck2, Pck1.
  Pyruvate => Oxaloacetate. ATP + Pyruvate + HCO3- <=> ADP + Orthophosphate + Oxaloacetate (R00344, EC 6.4.1.1). Catalysed by pyruvate carboxylase: Pc (126498251).

## Modules complete in this genome
  Citrate cycle, first carbon oxidation, oxaloacetate => 2-oxoglutarate (M00010)
  Citrate cycle, second carbon oxidation, 2-oxoglutarate => oxaloacetate (M00011)
  Gluconeogenesis, oxaloacetate => fructose-6P (M00003)
  Citrate cycle (TCA cycle, Krebs cycle) (M00009)
  Pyruvate oxidation, pyruvate => acetyl-CoA (M00307)
